Organism: Homo sapiens
Evidence: text mining, prediction, high-throughput screens or automatic expansion of pathway diagrams; not curated as such by hand

Text-mined or predicted regulation:
- Transcription factors without a cited paper, each regulates transcription of [this gene product]: EGR1, TFAP2C [PAZAR, DoRothEA confidence D]; NFKB1 [RegNetwork, TRED, DoRothEA confidence D]

Target: DNASE1L2
Identifier: Q92874
Protein name: Deoxyribonuclease-1-like 2